UMP biosynthesis via salvage pathway in Yoonia vestfoldensis SKA53

Class: Pyrimidine metabolism. Proteins placed by automatic annotation (unreviewed entries).

Sub-pathway: UMP from uracil
Step 1 of 1: uracil phosphoribosyltransferase (EC 2.4.2.9). Genes: upp (SKA53_09359, A3V133)
  UMP + diphosphate = 5-phospho-alpha-D-ribose 1-diphosphate + uracil [RHEA:13017]
